Pathway: RNA polymerase - Nocardia iowensis
KEGG pathway nie03020
Organism: Nocardia iowensis (Prokaryotes > Bacteria > Actinomycetota > Nocardia)
Projected from a reference pathway through KEGG orthologs, so not all of it need apply to this organism.
Class: Genetic Information Processing > Transcription

## Genes
* KV110_37580: DNA-directed RNA polymerase subunit beta [K03043; EC 2.7.7.6]
* KV110_40665: DNA-directed RNA polymerase subunit beta [K03043; EC 2.7.7.6]
* KV110_37575: DNA-directed RNA polymerase subunit beta' [K03046; EC 2.7.7.6]
* KV110_05055: DNA-directed RNA polymerase subunit alpha [K03040; EC 2.7.7.6]
* rpoZ (KV110_27490): DNA-directed RNA polymerase subunit omega [K03060; EC 2.7.7.6]
